MapMan bin: Multi-process regulation > phosphatidylinositol and inositol phosphate system > degradation > SAC phosphoinositide phosphatase activities
Species: Tripterygium wilfordii
Database: MapMan bin assignment (PLAZA 5.0)
Identifier: 27.5.2.7
Parent bin: Multi-process regulation > phosphatidylinositol and inositol phosphate system > degradation
Child terms with annotated genes: Multi-process regulation > phosphatidylinositol and inositol phosphate system > degradation > SAC phosphoinositide phosphatase activities > SAC-group-I phosphoinositide 3,5-phosphatase (5); Multi-process regulation > phosphatidylinositol and inositol phosphate system > degradation > SAC phosphoinositide phosphatase activities > SAC-group-II  phosphoinositide 3-/4-phosphatase (2); Multi-process regulation > phosphatidylinositol and inositol phosphate system > degradation > SAC phosphoinositide phosphatase activities > SAC-group-III phosphoinositide phosphatase (1)

Multi-process regulation > phosphatidylinositol and inositol phosphate system > degradation > SAC phosphoinositide phosphatase activities > SAC-group-I phosphoinositide 3,5-phosphatase (5):
- TWI34G0853
- TWI23G0408
- TWI32G0492
- TWI14G1389
- TWI59G1345

Multi-process regulation > phosphatidylinositol and inositol phosphate system > degradation > SAC phosphoinositide phosphatase activities > SAC-group-II  phosphoinositide 3-/4-phosphatase (2):
- TWI74G0687
- TWI73G0978

Multi-process regulation > phosphatidylinositol and inositol phosphate system > degradation > SAC phosphoinositide phosphatase activities > SAC-group-III phosphoinositide phosphatase (1):
TWI75G0299
